One subsystem of Path2Models BMID000000141600, a genome-scale metabolic model of Pyrobaculum aerophilum (strain ATCC 51768 / IM2 / DSM 7523 / JCM 9630 / NBRC 100827): 4 reactions and 4 genes.
The model assigns no subsystems; reactions are grouped by the KEGG pathway of their KEGG reaction, so a group may be only a fragment of its pathway. Arrows are two-way because the pipeline did not curate directions.

1. ATP:D-glucose 6-phosphotransferase, EC 2.7.1.1, 2.7.1.2
   H(+) + beta-D-glucose 6-phosphate(2-) + ADP <-> ATP + D-glucopyranose  (intracellular)
   Genes: PAE_RS11745 [PAE3437]

2. 1D-myo-inositol-3-phosphate lyase (isomerizing), EC 5.5.1.4
   beta-D-glucose 6-phosphate(2-) <-> 1D-myo-inositol 3-phosphate(2-)  (intracellular)
   Genes: PAE_RS05750 [PAE1761]

3. 1D-myo-Inositol 3-phosphate phosphohydrolase, EC 3.1.3.25
   H2O + 1D-myo-inositol 3-phosphate(2-) <-> myo-inositol + phosphate  (intracellular)
   Genes: PAE_RS10335 [PAE3055]

4. dTTP:alpha-D-glucose-1-phosphate thymidylyltransferase, EC 2.7.7.24, 2.7.7.33
   H(+) + diphosphate(3-) + dTDP-alpha-D-glucose <-> H(+) + dTTP(3-) + alpha-D-glucose 1-phosphate(2-)  (intracellular)
   Genes: PAE_RS10220 [PAE3024]

Subsystem: Streptomycin biosynthesis